Organism: Weissella thailandensis. Proteins placed by automatic annotation (unreviewed entries).

Other members. Genes: FOL01_1654 (A0A1L6RD94)

Pathway: guanine degradation (purine metabolism) in Weissella thailandensis.
